Phosphatidylcholine biosynthesis in Globodera pallida

Class: Phospholipid metabolism. Proteins placed by automatic annotation (unreviewed entries).

Other members. Genes: A0A183C0V2
